L-threonine biosynthesis in Phytophthora sojae strain P6497

Class: Amino-acid biosynthesis. Proteins placed by automatic annotation (unreviewed entries).

Sub-pathway: L-threonine from L-aspartate
Step 1 of 5: aspartate kinase (EC 2.7.2.4). Genes: PHYSODRAFT_347295 (G4ZY22)
  L-aspartate + ATP = 4-phospho-L-aspartate + ADP [RHEA:23776]
Step 1 of 5: aspartate kinase (EC 2.7.2.4); homoserine dehydrogenase (EC 1.1.1.3). Genes: PHYSODRAFT_560193 (G4ZHF0)
  L-aspartate + ATP = 4-phospho-L-aspartate + ADP [RHEA:23776]
  L-homoserine + NADP(+) = L-aspartate 4-semialdehyde + NADPH + H(+) [RHEA:15761]
Step 2 of 5: aspartate-semialdehyde dehydrogenase (EC 1.2.1.11). Genes: PHYSODRAFT_294733 (G4YJB1)
  L-aspartate 4-semialdehyde + phosphate + NADP(+) = 4-phospho-L-aspartate + NADPH + H(+) [RHEA:24284]
Step 3 of 5: homoserine dehydrogenase (EC 1.1.1.3). Genes: PHYSODRAFT_284984 (G4YS84)
  L-homoserine + NADP(+) = L-aspartate 4-semialdehyde + NADPH + H(+) [RHEA:15761]
Step 4 of 5: homoserine kinase (EC 2.7.1.39). Genes: PHYSODRAFT_560889 (G4ZM91)
  L-homoserine + ATP = O-phospho-L-homoserine + ADP + H(+) [RHEA:13985]

Not placed at a step:
Other members. Genes: PHYSODRAFT_498898 (G4ZEM9)
